Organism: Tychaedon coryphoeus. Proteins placed by automatic annotation (unreviewed entries).

Member: tRNA 4-demethylwyosine synthase (AdoMet-dependent) (EC 4.1.3.44). Genes: Tyw1 (CERCOR_R02381, A0A851QT18)
  N(1)-methylguanosine(37) in tRNA(Phe) + pyruvate + S-adenosyl-L-methionine = 4-demethylwyosine(37) in tRNA(Phe) + 5'-deoxyadenosine + L-methionine + CO2 + H2O [RHEA:36347]
Member: tRNA(Phe) 7-[(3-amino-3-carboxypropyl)-4-demethylwyosine(37)-N(4)]-methyltransferase (EC 2.1.1.282). Genes: Tyw3 (CERCOR_R05366, A0A851RF73)
  4-demethyl-7-[(3S)-3-amino-3-carboxypropyl]wyosine(37) in tRNA(Phe) + S-adenosyl-L-methionine = 7-[(3S)-3-amino-3-carboxypropyl]wyosine(37) in tRNA(Phe) + S-adenosyl-L-homocysteine + H(+) [RHEA:36635]
Member: tRNA(Phe) [7-(3-amino-3-carboxypropyl)wyosine(37)-O]-methyltransferase (EC 2.1.1.290); tRNA(Phe) {7-[3-amino-3-(methoxycarbonyl)propyl]wyosine(37)-N}-methoxycarbonyltransferase (EC 2.3.1.231). Genes: Lcmt2 (CERCOR_R06931, A0A851RH79)
  7-[(3S)-3-amino-3-carboxypropyl]wyosine(37) in tRNA(Phe) + S-adenosyl-L-methionine = 7-[(3S)-(3-amino-3-methoxycarbonyl)propyl]wyosine(37) in tRNA(Phe) + S-adenosyl-L-homocysteine [RHEA:36903]
  7-[(3S)-(3-amino-3-methoxycarbonyl)propyl]wyosine(37) in tRNA(Phe) + S-adenosyl-L-methionine + CO2 = wybutosine(37) in tRNA(Phe) + S-adenosyl-L-homocysteine + 2 H(+) [RHEA:37119]

Pathway: wybutosine-tRNA(Phe) biosynthesis (trna modification) in Tychaedon coryphoeus.
